Organism: Eragrostis curvula
Source: MapMan bin assignment (PLAZA 5.0)

Genes assigned to this bin (1):
- EJB05_03992

MapMan bin: Vesicle trafficking > endocytic trafficking > Retromer-mediated protein recycling > Retromer complex > component VPS35
Identifier: 22.4.2.1.1
Parent bin: Vesicle trafficking > endocytic trafficking > Retromer-mediated protein recycling > Retromer complex
